Carbohydrate-active enzymes of one genome, by CAZy family (locus or protein name [GenBank protein]).
Glycoside Hydrolases (GH) in 93 proteins; GlycosylTransferases (GT) in 47 proteins; Polysaccharide Lyases (PL) in 3 proteins; Carbohydrate Esterases (CE) in 7 proteins; Carbohydrate-Binding Modules (CBM) in 16 proteins

GH1
  FMO13_08060 [XNL33090.1]
GH2
  FMO13_04770 [XNL35540.1]
  FMO13_12435 [XNL35683.1]
  FMO13_00795 [XNL31865.1]
  FMO13_05775 [XNL32694.1]
GH3
  FMO13_00015 [XNL31721.1]
  FMO13_08600 [XNL33180.1]
  FMO13_20725 [XNL35123.1]
  FMO13_04775 [XNL32532.1]
  FMO13_12530 [XNL33780.1]
  FMO13_00640 (NagZ) [XNL31836.1]
GH5
  FMO13_10105 [XNL33405.1]
  FMO13_10090 [XNL33403.1]
  FMO13_10100 [XNL33404.1]
  FMO13_13590 [XNL33952.1]
  FMO13_20705 [XNL35120.1]
GH5+CBM2
  FMO13_15135 [XNL34203.1]
GH5+CBM63
  FMO13_15045 [XNL34188.1]
GH6
  FMO13_15055 [XNL34189.1]
GH8
  FMO13_06830 (BcsZ) [XNL32879.1]
GH9
  FMO13_02135 [XNL32075.1]
GH10
  FMO13_12415 [XNL33766.1]
  FMO13_12425 [XNL33768.1]
  FMO13_12440 [XNL33770.1]
GH13
  FMO13_09225 [XNL33277.1]
  FMO13_09220 (TreS) [XNL33276.1]
  FMO13_02600 [XNL32150.1]
  FMO13_02635 [XNL32156.1]
  FMO13_06690 [XNL32859.1]
  FMO13_16060 [XNL34366.1]
  FMO13_14055 (TreY) [XNL34029.1]
GH15
  FMO13_05425 [XNL32645.1]
  FMO13_11315 [XNL33584.1]
GH18
  FMO13_04580 [XNL32497.1]
  FMO13_04760 [XNL32531.1]
GH19
  FMO13_14245 [XNL34063.1]
GH23
  FMO13_07070 [XNL32922.1]
  FMO13_17715 [XNL34647.1]
GH23+CBM50
  FMO13_03055 [XNL32227.1]
  FMO13_17355 [XNL34585.1]
GH28
  FMO13_20445 [XNL35081.1]
  FMO13_15405 [XNL34250.1]
GH29
  FMO13_04755 [XNL32530.1]
  FMO13_00805 [XNL31867.1]
GH30
  FMO13_01600 [XNL35503.1]
  FMO13_16680 [XNL34474.1]
GH31
  FMO13_20865 [XNL35144.1]
GH33
  FMO13_04815 [XNL32537.1]
GH35
  FMO13_04790 [XNL32534.1]
  FMO13_20870 [XNL35810.1]
  FMO13_02295 [XNL32099.1]
GH37
  FMO13_15090 (TreA) [XNL34195.1]
GH39
  FMO13_11440 [XNL33606.1]
GH43
  FMO13_02240 [XNL32091.1]
GH43+CBM91
  FMO13_00985 [XNL35486.1]
  FMO13_12535 [XNL33781.1]
  FMO13_09170 [XNL33268.1]
  FMO13_12805 [XNL33820.1]
GH51
  FMO13_00935 [XNL31890.1]
GH53
  FMO13_00790 [XNL31864.1]
GH67
  FMO13_12550 [XNL35689.1]
GH73
  FMO13_18790 (FlgJ) [XNL34819.1]
GH74
  FMO13_20880 [XNL35146.1]
GH77
  FMO13_14050 [XNL34028.1]
GH84
  FMO13_12020 [XNL33704.1]
GH92
  FMO13_01580 [XNL31993.1]
  FMO13_09625 [XNL33335.1]
  FMO13_04785 [XNL32533.1]
GH94
  FMO13_12725 [XNL35693.1]
GH95
  FMO13_20295 [XNL35056.1]
  FMO13_20860 [XNL35143.1]
GH97
  FMO13_02615 [XNL32153.1]
  FMO13_05780 [XNL32695.1]
GH103
  FMO13_08760 [XNL33202.1]
  FMO13_15415 (MltB) [XNL34251.1]
GH104
  FMO13_22435 [XNL35407.1]
GH108
  FMO13_21710 [XNL35287.1]
GH113
  FMO13_06860 [XNL32885.1]
GH115
  FMO13_12730 [XNL33812.1]
GH125
  FMO13_04780 [XNL35541.1]
GH144
  FMO13_20125 [XNL35027.1]
GH146
  FMO13_02225 [XNL32088.1]
GH158
  FMO13_16020 [XNL34360.1]
GH186
  FMO13_12225 [XNL33733.1]
GHnc
  FMO13_13980 [XNL34016.1]
  FMO13_02665 [XNL32161.1]
  FMO13_23060 [XNL35871.1]
  FMO13_07465 [XNL35578.1]
GT1
  FMO13_12060 [XNL33710.1]
  FMO13_02450 [XNL32125.1]
GT2
  FMO13_06870 [XNL32887.1]
  FMO13_19435 [XNL34917.1]
  FMO13_15160 (MdoH) [XNL34206.1]
  FMO13_02460 [XNL32127.1]
  FMO13_06840 (BcsA) [XNL32881.1]
  FMO13_11290 [XNL33579.1]
  FMO13_04625 [XNL32505.1]
  FMO13_06880 [XNL32888.1]
  FMO13_07900 [XNL35589.1]
  FMO13_10610 [XNL35643.1]
  FMO13_21285 [XNL35218.1]
  FMO13_12120 [XNL33721.1]
  FMO13_08275 [XNL33125.1]
GT2+GT2
  FMO13_18655 [XNL35776.1]
GT2+GTnc
  FMO13_04920 [XNL32556.1]
GT4
  FMO13_08050 [XNL33089.1]
  FMO13_21250 [XNL35211.1]
  FMO13_07295 [XNL32962.1]
  FMO13_17230 [XNL34571.1]
  FMO13_02515 [XNL32136.1]
  FMO13_21255 [XNL35212.1]
  FMO13_06560 [XNL32836.1]
GT5
  FMO13_14035 (GlgA) [XNL34025.1]
GT9
  FMO13_17395 [XNL34592.1]
GT19
  FMO13_00230 [XNL35481.1]
GT20
  FMO13_05430 (OtsA) [XNL32646.1]
GT25
  FMO13_10215 [XNL33423.1]
GT26
  FMO13_02490 [XNL35516.1]
GT28
  FMO13_15955 (MurG) [XNL34347.1]
GT30
  FMO13_06545 [XNL32833.1]
GT32
  FMO13_02110 (fragment) [XNL32072.1]
GT41
  FMO13_16725 [XNL34483.1]
GT51
  FMO13_04915 (MrcB) [XNL32555.1]
  FMO13_01770 (PbpC) [XNL32020.1]
  FMO13_06145 [XNL32760.1]
  FMO13_04630 (MtgA) [XNL32506.1]
GT70
  FMO13_02500 [XNL32133.1]
GT94
  FMO13_02510 [XNL32135.1]
GT119
  FMO13_15950 (FtsW) [XNL34346.1]
  FMO13_15400 (RodA) [XNL34249.1]
GT121
  FMO13_08280 [XNL33126.1]
  FMO13_06555 [XNL32835.1]
GTnc
  FMO13_06910 [XNL32893.1]
  FMO13_15740 [XNL34309.1]
PL1
  FMO13_07075 [XNL32923.1]
  FMO13_04355 [XNL32461.1]
PL4
  FMO13_06785 [XNL35570.1]
CE4
  FMO13_13280 (PuuE) [XNL33905.1]
CE8
  FMO13_20440 [XNL35080.1]
CE9
  FMO13_15665 (NagA) [XNL34297.1]
CE11
  FMO13_15985 [XNL34353.1]
CE12
  FMO13_09135 [XNL33263.1]
CE20
  FMO13_20875 [XNL35145.1]
  FMO13_12545 [XNL33783.1]
CBM48+GH13
  FMO13_14065 (GlgX) [XNL34031.1]
  FMO13_09215 (GlgB) [XNL35616.1]
  FMO13_14045 (TreZ) [XNL34027.1]
  FMO13_05590 (GlgX) [XNL32669.1]
  FMO13_14040 [XNL34026.1]
CBM50
  FMO13_21105 [XNL35184.1]
  FMO13_08485 [XNL33163.1]
  FMO13_08305 [XNL33131.1]

This is Xanthomonas phaseoli pv. dieffenbachiae PL36.